# SMAD3
Organism: Homo sapiens
Evidence: text mining, prediction, high-throughput screens or automatic expansion of pathway diagrams; not curated as such by hand
Identifier: P84022
Protein name: SMAD family member 3

Text-mined or predicted regulation:
- AGR2 (Anterior gradient protein 2 homolog) acts on SMAD3 [REACH; PMID 32764617]
- AXL (Tyrosine-protein kinase receptor UFO) acts on SMAD3 [REACH; PMID 27367735]
- CXCL12 (Stromal cell-derived factor 1) acts on SMAD3 [REACH, Sparser; PMID 29499695]
- EGF (Pro-epidermal growth factor) acts on SMAD3 [REACH; PMID 27746021]
- ERBB2 (Receptor tyrosine-protein kinase erbB-2) acts on SMAD3 [REACH; PMID 30171053]
- GPI (Glucose-6-phosphate isomerase) acts on SMAD3 [REACH, Sparser; PMID 33676893]
- GSK3A (Glycogen synthase kinase-3 alpha) acts on SMAD3 [REACH; PMID 23077590]
- HMOX1 (Heme oxygenase 1) acts on SMAD3 [REACH; PMID 29524413]
- HYCC1 (Hyccin) acts on SMAD3 [REACH; PMID 32699258]
- MAP3K1 (Mitogen-activated protein kinase kinase kinase 1) acts on SMAD3 [REACH; PMID 29499695]
- NOX1 (NADPH oxidase 1) acts on SMAD3 [REACH; PMID 26497676]
- PRKACB (cAMP-dependent protein kinase catalytic subunit beta) acts on SMAD3 [NetworKIN; PMID 17570479]
- PRKCA (Protein kinase C alpha type) acts on SMAD3 [NetworKIN; PMID 17570479]
- RPS6KA3 (Ribosomal protein S6 kinase alpha-3) acts on SMAD3 [NetworKIN; PMID 17570479]
- TGFA (Protransforming growth factor alpha) acts on SMAD3 [REACH; PMID 27746021]
- FOSB+JUN complex induces transcription of SMAD3 [ExTRI; PMID 15579469]
- FOSB+JUNB complex induces transcription of SMAD3 [ExTRI; PMID 15579469]
- FOSB+JUND complex induces transcription of SMAD3 [ExTRI; PMID 15579469]
- FOSL1+JUN complex induces transcription of SMAD3 [ExTRI; PMID 15579469]
- FOSL1+JUNB complex induces transcription of SMAD3 [ExTRI; PMID 15579469]
- FOSL1+JUND complex induces transcription of SMAD3 [ExTRI; PMID 15579469]
- FOSL2+JUN complex induces transcription of SMAD3 [ExTRI; PMID 15579469]
- FOSL2+JUNB complex induces transcription of SMAD3 [ExTRI; PMID 15579469]
- FOSL2+JUND complex induces transcription of SMAD3 [ExTRI; PMID 15579469]
- FOS+JUN complex induces transcription of SMAD3 [ExTRI; PMID 15579469]
- FOS+JUNB complex induces transcription of SMAD3 [ExTRI; PMID 15579469]
- FOS+JUND complex induces transcription of SMAD3 [ExTRI; PMID 15579469]
- JUN complex induces transcription of SMAD3 [ExTRI; PMID 15579469]
- JUNB complex induces transcription of SMAD3 [ExTRI; PMID 15579469]
- JUNB+JUND complex induces transcription of SMAD3 [ExTRI; PMID 15579469]
- JUND complex induces transcription of SMAD3 [ExTRI; PMID 15579469]
- JUN+JUNB complex induces transcription of SMAD3 [ExTRI; PMID 15579469]
- JUN+JUND complex induces transcription of SMAD3 [ExTRI; PMID 15579469]
- KLF11 (Krueppel-like factor 11) induces transcription of SMAD3 [GEREDB; PMID 17114344]
- MITF (Microphthalmia-associated transcription factor) represses transcription of SMAD3 [GEREDB, PAZAR, ReMap, DoRothEA confidence B; PMID 14527958]
- NFKB1 complex induces transcription of SMAD3 [ExTRI; PMID 7532282]
- NFKB1+NFKB2 complex induces transcription of SMAD3 [ExTRI; PMID 7532282]
- NFKB1+REL complex induces transcription of SMAD3 [ExTRI; PMID 7532282]
- NFKB1+RELA complex induces transcription of SMAD3 [ExTRI; PMID 7532282]
- NFKB1+RELB complex induces transcription of SMAD3 [ExTRI; PMID 7532282]
- NFKB2 complex induces transcription of SMAD3 [ExTRI; PMID 7532282]
- NFKB2+REL complex induces transcription of SMAD3 [ExTRI; PMID 7532282]
- NFKB2+RELA complex induces transcription of SMAD3 [ExTRI; PMID 7532282]
- NFKB2+RELB complex induces transcription of SMAD3 [ExTRI; PMID 7532282]
- REL complex induces transcription of SMAD3 [ExTRI; PMID 7532282]
- RELA complex induces transcription of SMAD3 [ExTRI; PMID 7532282]
- RELA+RELB complex induces transcription of SMAD3 [ExTRI; PMID 7532282]
- RELB complex induces transcription of SMAD3 [ExTRI; PMID 7532282]
- REL+RELA complex induces transcription of SMAD3 [ExTRI; PMID 7532282]
- REL+RELB complex induces transcription of SMAD3 [ExTRI; PMID 7532282]
- STAT1 (Signal transducer and activator of transcription 1-alpha/beta) induces transcription of SMAD3 [ExTRI, PAZAR, ReMap, DoRothEA confidence B; PMID 20016942]
- Transcription factors without a cited paper, each regulates transcription of SMAD3: ARID3A, ATF1, ATF2, ATF3, ATF7, BACH1, BACH2, BATF, BCL11A, BCL6, BHLHE22, BHLHE40, CEBPD, CEBPG, CREB1, CREB3, CREM, E2F7, EBF1, ELF1, ELF3, EOMES, EPAS1, ERG, ESRRA, ETV4, ETV6, FLI1, FOSL1, FOXA2, FOXK2, FOXM1, FOXO1, FOXP2, GABPA, GATA1, GATA6, GFI1B, GRHL2, GTF2B, HNF1B, HNF4G, HOXA9, IKZF1, IRF4, JUN, JUNB, JUND, KLF1, KLF4, KLF5, KLF6, KLF9, LYL1, MAFF, MAZ, MEF2A, MEF2B, MEF2C, MEIS1, MEIS2, MNT, MYB, MYNN, MYOD1, NCOA1, NEUROD1, NFATC1, NFE2, NFE2L2, NFIC, NFKB2, NFYA, NR1H2, NR2F1, NR2F2, NR2F6, NR4A1, NRF1, OTX2, PAX6, PAX8, PBX2, PBX3, PGR, PKNOX1, PROX1, RBPJ, REST, RUNX2, SIX2, SMAD3, SMAD4, SMAD5, SNAI2, SOX13, SOX9, SPIB, SRF, STAT3, STAT5A, TBP, TBX21, TCF12, TCF3, TCF7, TEAD1, TEAD4, TERF1, TFAP2A, TFAP4, TP63, TP73, TWIST1, USF1, VDR, YY1, ZBED1, ZBTB33, ZBTB7A, ZC3H8, ZEB1, ZEB2, ZHX1, ZKSCAN1, ZNF143, ZNF175, ZNF207, ZNF24, ZNF384, ZNF589, ZNF639, ZNF750, ZNF92 [ReMap, DoRothEA confidence D]; CEBPA, E2F1, EGR1, ESR1, ETS1, GATA2, GATA3, HNF4A, SPI1, TAL1, TFAP2C [PAZAR, ReMap, DoRothEA confidence B]; CTCF, FOXA1, PRDM14 [PAZAR, DoRothEA confidence D]; E2F6, MAX, MXI1, MYCN, PAX5, RUNX3, SOX6 [JASPAR, ReMap, DoRothEA confidence C]; FOS, ZNF263 [ENCODE-proximal, PAZAR, ReMap, DoRothEA confidence B]; FOSL2, HMBOX1, KDM5B, STAT5B, TCF7L2 [ARACNe-GTEx, ReMap, DoRothEA confidence C]; IRF1 [HOCOMOCO, JASPAR, ReMap, DoRothEA confidence C]; MAF, MAFG, MAFK, POU2F2, POU5F1, RXRA [HOCOMOCO, ReMap, DoRothEA confidence C]; NR3C1 [ENCODE-proximal, ReMap, DoRothEA confidence D]; RELA [ARACNe-GTEx, JASPAR, ReMap, DoRothEA confidence B]; RUNX1 [ARACNe-GTEx, JASPAR, PAZAR, ReMap, DoRothEA confidence A]; TCF4 [ENCODE-proximal]
- Phosphorylation at Ser2 by AGR2 [REACH; PMID 32764617]
- Phosphorylation at Thr179 by CTDSP1 [NCI-PID; PMID 17035229]; CTDSP2 [NCI-PID; PMID 17035229]; CTDSPL [NCI-PID; PMID 17035229]; MAPK3 [NCI-PID; PMID 10197981]; TGFB1 [Sparser; PMID 26297431]; NOX1 [REACH; PMID 26497676]; HMOX1 [REACH; PMID 29524413]; HYCC1 [REACH; PMID 32699258]; TGFA [REACH; PMID 27746021]; EGF [REACH; PMID 27746021]
- Phosphorylation at Ser204 by GSK3B [REACH, Sparser; PMID 19002158, 23077590, 33232327]; TGFB1 [Sparser; PMID 24899689, 28756206]; MAPK3 [NCI-PID; PMID 10197981]; GSK3A [REACH; PMID 23077590]
- Phosphorylation at Ser208 by MAPK3 [NCI-PID; PMID 10197981]; NOX1 [REACH; PMID 26497676]; ERBB2 [REACH; PMID 30171053]; CXCL12 [REACH, Sparser; PMID 29499695]; MAP3K1 [REACH; PMID 29499695]; GPI [REACH, Sparser; PMID 33676893]
- Phosphorylation at Ser213 by MAPK3 [NCI-PID; PMID 10197981]; AXL [REACH; PMID 27367735]; MAPK8 [RLIMS-P; PMID 25714018]
- Phosphorylation at Thr388 by TGFB1 [Sparser; PMID 24485922]; TGFBR1 [REACH; PMID 24485922]
- Phosphorylation at Ser422 by PRKACB [KEA; PMID 17570479]
- Phosphorylation at Ser423 by FKBP1A [NCI-PID; PMID 10615055, 10777621, 11163210, 11278251, 11583628, 12034739, 12151385, 12356868, 12429842, 12717440, 15356634, 9215638, 9335507, 9346908, 9463378, 9679059, 9865696]; TGFB1 [REACH; PMID 21557273, 24075003]; NODAL [REACH; PMID 19688838, 21557273]; PPM1A [NCI-PID; PMID 16751101]; SMAD2 [RLIMS-P; PMID 25878769]; PRKCA [KEA; PMID 17570479]; RPS6KA3 [KEA; PMID 17570479]
- Phosphorylation at Ser425 by FKBP1A [NCI-PID; PMID 10615055, 10777621, 11163210, 11278251, 11583628, 12034739, 12151385, 12356868, 12429842, 12717440, 15356634, 9215638, 9335507, 9346908, 9463378, 9679059, 9865696]; TGFB1 [REACH; PMID 21557273, 24075003]; NODAL [REACH; PMID 19688838, 21557273]; PPM1A [NCI-PID; PMID 16751101]